Glutathione metabolism in Mixta theicola

Class: Sulfur metabolism. Proteins placed by automatic annotation (unreviewed entries).

Member: glutathione gamma-glutamate hydrolase (EC 3.4.19.13); gamma-glutamyltransferase (EC 2.3.2.2). Genes: COO59_10030 (A0A2K1QA83)
  glutathione + H2O = L-cysteinylglycine + L-glutamate [RHEA:28807]
  an S-substituted glutathione + H2O = an S-substituted L-cysteinylglycine + L-glutamate [RHEA:59468]
  an N-terminal (5-L-glutamyl)-[peptide] + an alpha-amino acid = 5-L-glutamyl amino acid + an N-terminal L-alpha-aminoacyl-[peptide] [RHEA:23904]
